Target: Acrbp
Organism: Rattus norvegicus (translated from human by orthology)
Evidence: text mining, prediction, high-throughput screens or automatic expansion of pathway diagrams; not curated as such by hand
Identifier: Q6AY33
Protein name: Acrosin-binding protein

Text-mined or predicted regulation:
- Transcription factors without a cited paper, each regulates transcription of Acrbp: A0A8I5ZMQ8 [PAZAR, DoRothEA confidence D]; Fos, Gata2 [HOCOMOCO, PAZAR, DoRothEA confidence C]; Nrif1 [ENCODE-proximal, ReMap, DoRothEA confidence D]